Lipid metabolism > lipid degradation > fatty acid degradation > peroxisomal long-chain acyl-CoA synthetase (LACS6/7)
Schrenkiella parvula, MapMan bin assignment (PLAZA 5.0)

Identifier: 5.7.3.1
Parent bin: Lipid metabolism > lipid degradation > fatty acid degradation

Genes assigned to this bin (2):
- Sp2g20760
- Sp3g04900
